Vitamin B6 metabolism - Pseudomonas amygdali
KEGG pathway pamg00750
Organism: Pseudomonas amygdali (Prokaryotes > Bacteria > other Gammaproteobacteria > Pseudomonas)
Genes are placed on KEGG's reference pathway by orthology. The organism may not use every step.
Class: Metabolism > Metabolism of cofactors and vitamins

[Pyridoxal phosphate biosynthesis, erythrose-4P => pyridoxal-P (module M00124, complete in this genome)]
Step 1: D-Erythrose 4-phosphate <=> 4-Phospho-D-erythronate. D-Erythrose 4-phosphate + NAD+ + H2O <=> 4-Phospho-D-erythronate + NADH + H+ (R01825, EC 1.2.1.72). Catalysed by D-erythrose 4-phosphate dehydrogenase: epd (BKM19_027760).
Step 2: 4-Phospho-D-erythronate <=> 2-Oxo-3-hydroxy-4-phosphobutanoate. 4-Phospho-D-erythronate + NAD+ <=> 2-Oxo-3-hydroxy-4-phosphobutanoate + NADH + H+ (R04210, EC 1.1.1.290). Catalysed by erythronate-4-phosphate dehydrogenase: BKM19_011450.
Step 3: 2-Oxo-3-hydroxy-4-phosphobutanoate <=> O-Phospho-4-hydroxy-L-threonine. O-Phospho-4-hydroxy-L-threonine + 2-Oxoglutarate <=> 2-Oxo-3-hydroxy-4-phosphobutanoate + L-Glutamate (R05085, EC 2.6.1.52). Catalysed by phosphoserine aminotransferase: BKM19_021765.
Step 4: O-Phospho-4-hydroxy-L-threonine => 2-Amino-3-oxo-4-phosphonooxybutyrate. O-Phospho-4-hydroxy-L-threonine + NAD+ <=> 2-Amino-3-oxo-4-phosphonooxybutyrate + NADH + H+ (R05681, EC 1.1.1.262). Catalysed by 4-hydroxythreonine-4-phosphate dehydrogenase: pdxA (BKM19_026920).
Step 5: 2-Amino-3-oxo-4-phosphonooxybutyrate => 3-Amino-2-oxopropyl phosphate. 2-Amino-3-oxo-4-phosphonooxybutyrate <=> 3-Amino-2-oxopropyl phosphate + CO2 (R07406, EC 1.1.1.262). Catalysed by 4-hydroxythreonine-4-phosphate dehydrogenase: pdxA.
Step 6: 3-Amino-2-oxopropyl phosphate => Pyridoxine phosphate. 3-Amino-2-oxopropyl phosphate + 1-Deoxy-D-xylulose 5-phosphate <=> Pyridoxine phosphate + Orthophosphate + 2 H2O (R05838, EC 2.6.99.2). Catalysed by pyridoxine 5-phosphate synthase: BKM19_023380.
Step 7: Pyridoxine phosphate => Pyridoxal phosphate. Pyridoxine phosphate + Oxygen <=> Hydrogen peroxide + Pyridoxal phosphate (R00278, EC 1.4.3.5). Catalysed by pyridoxamine 5'-phosphate oxidase: pdxH (BKM19_022835).

[Further reactions]
- O-Phospho-4-hydroxy-L-threonine => 4-Hydroxy-L-threonine. O-Phospho-4-hydroxy-L-threonine + H2O <=> 4-Hydroxy-L-threonine + Orthophosphate (R05086, EC 4.2.3.1). Catalysed by threonine synthase: BKM19_009420.
- Pyridoxal => Pyridoxal phosphate. ATP + Pyridoxal <=> ADP + Pyridoxal phosphate (R00174, EC 2.7.1.35). Catalysed by pyridoxine kinase: BKM19_029325.
- Pyridoxine <=> Pyridoxal. Pyridoxine + Oxygen <=> Pyridoxal + Hydrogen peroxide (R01711, EC 1.4.3.5). Catalysed by pyridoxamine 5'-phosphate oxidase: pdxH.
- Pyridoxine => Pyridoxine phosphate. ATP + Pyridoxine <=> ADP + Pyridoxine phosphate (R01909, EC 2.7.1.35). Catalysed by pyridoxine kinase: BKM19_029325.
- Pyridoxamine phosphate => Pyridoxal phosphate. Pyridoxamine phosphate + H2O + Oxygen <=> Pyridoxal phosphate + Ammonia + Hydrogen peroxide (R00277, EC 1.4.3.5). Catalysed by pyridoxamine 5'-phosphate oxidase: pdxH.
- Pyridoxamine <=> Pyridoxal. Pyridoxamine + H2O + Oxygen <=> Pyridoxal + Ammonia + Hydrogen peroxide (R01710, EC 1.4.3.5). Catalysed by pyridoxamine 5'-phosphate oxidase: pdxH.
- Pyridoxamine => Pyridoxamine phosphate. ATP + Pyridoxamine <=> ADP + Pyridoxamine phosphate (R02493, EC 2.7.1.35). Catalysed by pyridoxine kinase: BKM19_029325.

[Modules complete in this genome]
- Pyridoxal phosphate biosynthesis, erythrose-4P => pyridoxal-P (M00124)
